DNA replication in Flavobacterium sediminis

Class: Genetic information processing. Proteins placed by automatic annotation (unreviewed entries).

Member: ribonucleoside-diphosphate reductase (EC 1.17.4.1). Genes: DI487_05670 (A0A2U8QT91)
  a 2'-deoxyribonucleoside 5'-diphosphate + [thioredoxin]-disulfide + H2O = a ribonucleoside 5'-diphosphate + [thioredoxin]-dithiol [RHEA:23252]
